Carnitine biosynthesis in Trichechus manatus latirostris

Class: Amine and polyamine biosynthesis. Proteins placed by automatic annotation (unreviewed entries).

Member: trimethyllysine dioxygenase (EC 1.14.11.8). Genes: TMLHE (A0A2Y9QDZ5)
  N(6),N(6),N(6)-trimethyl-L-lysine + 2-oxoglutarate + O2 = (3S)-3-hydroxy-N(6),N(6),N(6)-trimethyl-L-lysine + succinate + CO2 [RHEA:14181]
Member: gamma-butyrobetaine dioxygenase (EC 1.14.11.1). Genes: BBOX1 (A0A2Y9D864)
  4-(trimethylamino)butanoate + 2-oxoglutarate + O2 = carnitine + succinate + CO2 [RHEA:24028]
